One subsystem of Gut microbiome atlas model msp_0643, a genome-scale metabolic model of unclassified Clostridiales 5 (metagenomic species pangenome msp_0643): 3 reactions.
The model file names no subsystems; reactions are grouped by the subsystem or pathway that their identifiers have in BiGG, VMH, KEGG or MetaCyc, so a group may be only a fragment of its pathway.

1. Acetyl-CoA:orthophosphate acetyltransferase, EC 2.3.1.8
   Phosphate + Acetyl-CoA + H+ <=> CoA + Acetylphosphate  (cytosol)

2. ATP:acetate phosphotransferase, EC 2.7.2.1, 2.7.2.15
   ADP + Acetylphosphate => ATP + Acetate + H+  (cytosol)

3. rxn01758
   H2O + NAD + 3-Sulfinoalanine => NADH + H+ + L-Cysteate  (cytosol)

Subsystem: Taurine and hypotaurine metabolism